Organism: Ibidorhyncha struthersii. Proteins placed by automatic annotation (unreviewed entries).

Member: aldose 1-epimerase (EC 5.1.3.3). Genes: Galm (IBISTR_R09690, A0A7K7U6C8)
  alpha-D-glucose = beta-D-glucose [RHEA:10264]
  alpha-D-galactose = beta-D-galactose [RHEA:28675]
Member: hexokinase (EC 2.7.1.1); glucokinase (EC 2.7.1.2). Genes: Hk2_0 (IBISTR_R00860, A0A7K7TNT6), Hk2_1 (IBISTR_R08222, A0A7K7TVD8), Hk1_0 (IBISTR_R04444, A0A7K7TXE5), Hk1_1 (IBISTR_R04449, A0A7K7TY32), Gck (IBISTR_R08393, A0A7K7U9S3)
  D-glucose + ATP = D-glucose 6-phosphate + ADP + H(+) [RHEA:17825]
  a D-hexose + ATP = a D-hexose 6-phosphate + ADP + H(+) [RHEA:22740]
  D-fructose + ATP = D-fructose 6-phosphate + ADP + H(+) [RHEA:16125]

Pathway: hexose metabolism (carbohydrate metabolism) in Ibidorhyncha struthersii.
